Organism: Candidatus Azobacteroides pseudotrichonymphae genomovar. CFP2. Proteins placed by automatic annotation (unreviewed entries).

Sub-pathway: L-tryptophan from chorismate
Step 2 of 5: anthranilate phosphoribosyltransferase (EC 2.4.2.18). Genes: trpD (CFPG_390, B6YR31)
  N-(5-phospho-beta-D-ribosyl)anthranilate + diphosphate = 5-phospho-alpha-D-ribose 1-diphosphate + anthranilate [RHEA:11768]
Step 3 of 5: phosphoribosylanthranilate isomerase (EC 5.3.1.24). Genes: trpF (CFPG_392, B6YR33)
  N-(5-phospho-beta-D-ribosyl)anthranilate = 1-(2-carboxyphenylamino)-1-deoxy-D-ribulose 5-phosphate [RHEA:21540]
Step 4 of 5: indole-3-glycerol-phosphate synthase (EC 4.1.1.48). Genes: CFPG_391 (B6YR32)
  1-(2-carboxyphenylamino)-1-deoxy-D-ribulose 5-phosphate + H(+) = (1S,2R)-1-C-(indol-3-yl)glycerol 3-phosphate + CO2 + H2O [RHEA:23476]

Pathway: L-tryptophan biosynthesis (amino-acid biosynthesis) in Candidatus Azobacteroides pseudotrichonymphae genomovar. CFP2.
